Pyrimidine metabolism - Xanthomonas sacchari
KEGG pathway xsa00240
Organism: Xanthomonas sacchari (Prokaryotes > Bacteria > other Gammaproteobacteria > Xanthomonas)
Projected from a reference pathway through KEGG orthologs, so not all of it need apply to this organism.
Class: Metabolism > Nucleotide metabolism

## Pyrimidine deoxyribonucleotide biosynthesis, UDP => dTTP (module M00938, complete in this genome)
(1) UDP => dUDP. dUDP + Thioredoxin disulfide + H2O <=> Thioredoxin + UDP (R02018, EC 1.17.4.1). Catalysed by ribonucleoside-diphosphate reductase alpha chain: SB85_11630, SB85_15420; ribonucleoside-diphosphate reductase beta chain: SB85_11625.
(2) dUDP <=> dUTP. ATP + dUDP <=> ADP + dUTP (R02331, EC 2.7.4.6). Catalysed by nucleoside-diphosphate kinase: SB85_02850.
(3) dUTP => dUMP. dUTP + H2O <=> dUMP + Diphosphate (R02100, EC 3.6.1.23). Catalysed by dUTP diphosphatase: SB85_14945.
(4) dUMP => dTMP. dUMP + 5,10-Methylenetetrahydrofolate <=> Dihydrofolate + dTMP (R02101, EC 2.1.1.45). Catalysed by thymidylate synthase: SB85_08730.
(5) dTMP => dTDP. ATP + dTMP <=> ADP + dTDP (R02094, EC 2.7.4.9). Catalysed by dTMP kinase: SB85_07495.
(6) dTDP <=> dTTP. ATP + dTDP <=> ADP + dTTP (R02093, EC 2.7.4.6). Catalysed by nucleoside-diphosphate kinase: SB85_02850.

## Pyrimidine ribonucleotide biosynthesis, UMP => UDP/UTP,CDP/CTP (module M00052, complete in this genome)
(1) UMP <=> UDP. ATP + UMP <=> ADP + UDP (R00158, EC 2.7.4.22). Catalysed by uridylate kinase: SB85_05140.
(2) UDP <=> UTP. ATP + UDP <=> ADP + UTP (R00156, EC 2.7.4.6). Catalysed by nucleoside-diphosphate kinase: SB85_02850.
(3) UTP => CTP. ATP + UTP + Ammonia <=> ADP + Orthophosphate + CTP (R00571, EC 6.3.4.2). Catalysed by CTP synthase: pyrG (SB85_19995). Alternatively: ATP + UTP + L-Glutamine + H2O <=> ADP + Orthophosphate + CTP + L-Glutamate (R00573, EC 6.3.4.2). Catalysed by CTP synthase: pyrG.
(4) CTP <=> CDP. ATP + CDP <=> ADP + CTP (R00570, EC 2.7.4.6). Catalysed by nucleoside-diphosphate kinase: SB85_02850.

## Deoxyribonucleotide biosynthesis, ADP/GDP/CDP/UDP => dATP/dGTP/dCTP/dUTP (module M00053, complete in this genome)
(1) ADP => dADP. dADP + Thioredoxin disulfide + H2O <=> Thioredoxin + ADP (R02017, EC 1.17.4.1). Catalysed by ribonucleoside-diphosphate reductase alpha chain: SB85_11630, SB85_15420; ribonucleoside-diphosphate reductase beta chain: SB85_11625.
(2) dADP => dATP. ATP + dADP <=> ADP + dATP (R01137, EC 2.7.4.6). Catalysed by nucleoside-diphosphate kinase: SB85_02850.
(3) New starting compound: GDP => dGDP. dGDP + Thioredoxin disulfide + H2O <=> GDP + Thioredoxin (R02019, EC 1.17.4.1). Catalysed by ribonucleoside-diphosphate reductase alpha chain: SB85_11630, SB85_15420; ribonucleoside-diphosphate reductase beta chain: SB85_11625.
(4) dGDP => dGTP. ATP + dGDP <=> ADP + dGTP (R01857, EC 2.7.4.6). Catalysed by nucleoside-diphosphate kinase: SB85_02850.
(5) New starting compound: CDP => dCDP. dCDP + Thioredoxin disulfide + H2O <=> Thioredoxin + CDP (R02024, EC 1.17.4.1). Catalysed by ribonucleoside-diphosphate reductase alpha chain: SB85_11630, SB85_15420; ribonucleoside-diphosphate reductase beta chain: SB85_11625.
(6) dCDP <=> dCTP. ATP + dCDP <=> ADP + dCTP (R02326, EC 2.7.4.6). Catalysed by nucleoside-diphosphate kinase: SB85_02850.
(7) New starting compound: UDP => dUDP. Reaction R02018 (SB85_11630, SB85_15420, SB85_11625), as in step 1 of module M00938.
(8) dUDP <=> dUTP. Reaction R02331 (SB85_02850), as in step 2 of module M00938.

## De novo pyrimidine biosynthesis, glutamine (+ PRPP) => UMP (module M00051, partly present)
(1) L-Glutamine => Carbamoyl phosphate. 2 ATP + L-Glutamine + HCO3- + H2O <=> 2 ADP + Orthophosphate + L-Glutamate + Carbamoyl phosphate (R00575, EC 6.3.5.5). Catalysed by carbamoyl-phosphate synthase large subunit: carB (SB85_01410); carbamoyl-phosphate synthase small subunit: SB85_01400.
(2) Carbamoyl phosphate => N-Carbamoyl-L-aspartate. Carbamoyl phosphate + L-Aspartate <=> Orthophosphate + N-Carbamoyl-L-aspartate (R01397, EC 2.1.3.2). Catalysed by aspartate carbamoyltransferase catalytic subunit: pyrB (SB85_19555).
(3) N-Carbamoyl-L-aspartate <=> (S)-Dihydroorotate. Reaction R01993. No gene is listed for this step.
(4) (S)-Dihydroorotate <=> Orotate. (S)-Dihydroorotate + Quinone <=> Orotate + Hydroquinone (R01868, EC 1.3.5.2). Catalysed by dihydroorotate dehydrogenase: SB85_01150.
(5) Orotate + 5-Phospho-alpha-D-ribose 1-diphosphate <=> Orotidine 5'-phosphate. Orotidine 5'-phosphate + Diphosphate <=> Orotate + 5-Phospho-alpha-D-ribose 1-diphosphate (R01870, EC 2.4.2.10). Catalysed by orotate phosphoribosyltransferase: pyrE (SB85_14960).
(6) Orotidine 5'-phosphate => UMP. Orotidine 5'-phosphate <=> UMP + CO2 (R00965, EC 4.1.1.23). Catalysed by orotidine-5'-phosphate decarboxylase: SB85_11955.

## Further reactions
3-Oxopropanoate => 3-Hydroxypropanoate. 3-Hydroxypropanoate + NADP+ <=> 3-Oxopropanoate + NADPH + H+ (R09289, EC 1.1.1.-). Catalysed by 3-hydroxypropanoate dehydrogenase: SB85_10765.
Uracil => UMP. UMP + Diphosphate <=> Uracil + 5-Phospho-alpha-D-ribose 1-diphosphate (R00966, EC 2.4.2.9). Catalysed by uracil phosphoribosyltransferase: SB85_05315.
UMP => Uridine. UMP + H2O <=> Uridine + Orthophosphate (R00963, EC 3.1.3.5, 3.1.3.-). Catalysed by 5'-nucleotidase: SB85_03345; 5'/3'-nucleotidase: SB85_19925; pyrimidine 5'-nucleotidase: SB85_12425.
UMP => Uracil. UMP + H2O <=> Uracil + D-Ribose 5-phosphate (R12955, EC 3.2.2.10). Catalysed by pyrimidine/purine-5'-nucleotide nucleosidase: SB85_04445.
dUMP => dUDP. ATP + dUMP <=> ADP + dUDP (R02098, EC 2.7.4.9). Catalysed by dTMP kinase: SB85_07495.
dUMP => Deoxyuridine. dUMP + H2O <=> Deoxyuridine + Orthophosphate (R02102, EC 3.1.3.5, 3.1.3.-). Catalysed by 5'-nucleotidase: SB85_03345; 5'/3'-nucleotidase: SB85_19925; pyrimidine 5'-nucleotidase: SB85_12425.
Deoxyuridine => dUMP. ATP + Deoxyuridine <=> ADP + dUMP (R02099, EC 2.7.1.21). Catalysed by thymidine kinase: SB85_12170.
dTMP => Thymidine. dTMP + H2O <=> Thymidine + Orthophosphate (R01569, EC 3.1.3.5, 3.1.3.-). Catalysed by 5'-nucleotidase: SB85_03345; 5'/3'-nucleotidase: SB85_19925; pyrimidine 5'-nucleotidase: SB85_12425.
Thymidine => dTMP. ATP + Thymidine <=> ADP + dTMP (R01567, EC 2.7.1.21). Catalysed by thymidine kinase: SB85_12170.
dTMP => Thymine. dTMP + H2O <=> Thymine + 2-Deoxy-D-ribose 1-phosphate (R12956, EC 3.2.2.10). Catalysed by pyrimidine/purine-5'-nucleotide nucleosidase: SB85_04445.
dTTP => dTMP. dTTP + H2O <=> dTMP + Diphosphate (R11323, EC 3.6.1.9, 3.6.1.-). Catalysed by nucleoside triphosphate diphosphatase: SB85_00750; nucleoside triphosphate pyrophosphatase: SB85_06060.
UTP => UMP. UTP + H2O <=> UMP + Diphosphate (R00662, EC 3.6.1.9, 3.6.1.-). Catalysed by nucleoside triphosphate diphosphatase: SB85_00750; nucleoside triphosphate pyrophosphatase: SB85_06060; UTP pyrophosphatase: SB85_06360.
CTP => CMP. CTP + H2O <=> CMP + Diphosphate (R00515, EC 3.6.1.9, 3.6.1.-). Catalysed by nucleoside triphosphate diphosphatase: SB85_00750; nucleoside triphosphate pyrophosphatase: SB85_06060.
CMP => Cytosine. CMP + H2O <=> Cytosine + D-Ribose 5-phosphate (R00510, EC 3.2.2.10). Catalysed by pyrimidine/purine-5'-nucleotide nucleosidase: SB85_04445.
Cytosine => Uracil. Cytosine + H2O <=> Uracil + Ammonia (R00974, EC 3.5.4.1). Catalysed by cytosine/creatinine deaminase: SB85_16555.
CMP => Cytidine. CMP + H2O <=> Cytidine + Orthophosphate (R00511, EC 3.1.3.5, 3.1.3.-). Catalysed by 5'-nucleotidase: SB85_03345; 5'/3'-nucleotidase: SB85_19925; pyrimidine 5'-nucleotidase: SB85_12425.
dCMP => Deoxycytidine. dCMP + H2O <=> Deoxycytidine + Orthophosphate (R01664, EC 3.1.3.5, 3.1.3.-). Catalysed by 5'-nucleotidase: SB85_03345; 5'/3'-nucleotidase: SB85_19925; pyrimidine 5'-nucleotidase: SB85_12425.
2'-Deoxy-5-hydroxymethylcytidine-5'-diphosphate => 2'-Deoxy-5-hydroxymethylcytidine-5'-triphosphate. 2'-Deoxy-5-hydroxymethylcytidine-5'-diphosphate + ATP <=> 2'-Deoxy-5-hydroxymethylcytidine-5'-triphosphate + ADP (R00139, EC 2.7.4.6). Catalysed by nucleoside-diphosphate kinase: SB85_02850.
dCTP => dUTP. dCTP + H2O <=> dUTP + Ammonia (R02325, EC 3.5.4.13). Catalysed by dCTP deaminase: dcd (SB85_05885).
5-Methylcytosine => Thymine. 5-Methylcytosine + H2O <=> Thymine + Ammonia (R01411, EC 3.5.4.1). Catalysed by cytosine/creatinine deaminase: SB85_16555.
3'-UMP => Uridine. 3'-UMP + H2O <=> Uridine + Orthophosphate (R01877, EC 3.1.3.6). Catalysed by 5'/3'-nucleotidase: SB85_19925.
3'-CMP => Cytidine. 3'-CMP + H2O <=> Cytidine + Orthophosphate (R02370, EC 3.1.3.6). Catalysed by 5'/3'-nucleotidase: SB85_19925.

## Compounds on the reference map, across all species
UDP; DNA; RNA; CMP; CTP; L-Glutamine; UTP; Urea; beta-Alanine; UMP; Uracil; CDP; 5-Phospho-alpha-D-ribose 1-diphosphate; Carbamoyl phosphate; Thymine; Thymidine; 3-Oxopropanoate; dCMP; Orotate; Uridine; (S)-Dihydroorotate; dTDP; dTMP; dUMP; Cytosine; Malonate; 5,6-Dihydrouracil; N-Carbamoyl-L-aspartate; dCTP; dTTP; dUTP; Cytidine; Deoxyuridine; 2-Deoxy-D-ribose 1-phosphate; dCDP; Barbiturate; Deoxycytidine; 3',5'-Cyclic CMP; 3-Hydroxypropanoate; Orotidine 5'-phosphate; Pseudouridine 5'-phosphate; (R)-3-Amino-2-methylpropanoate; dUDP; 3'-UMP; Carbamate; Pseudouridine; Methylmalonate; 2',3'-Cyclic CMP; 2',3'-Cyclic UMP; 5-Methylcytosine; 3-Ureidopropionate; 5-Hydroxymethyldeoxycytidylate; 5-Methylbarbiturate; 3'-CMP; P1,P4-Bis(5'-uridyl) tetraphosphate; 2'-Deoxy-5-hydroxymethylcytidine-5'-diphosphate; 2'-Deoxy-5-hydroxymethylcytidine-5'-triphosphate; 3-Oxo-3-ureidopropanoate; (Z)-3-Ureidoacrylate peracid; (Z)-3-Peroxyaminoacrylate; Aminoacrylate; Ureidoacrylate; 3-Oxo-3-ureidoisobutyrate; (R)-5,6-Dihydrothymine; (R)-3-Ureidoisobutyrate; 3',5'-Cyclic UMP

## Modules complete in this genome
Pyrimidine ribonucleotide biosynthesis, UMP => UDP/UTP,CDP/CTP (M00052)
Deoxyribonucleotide biosynthesis, ADP/GDP/CDP/UDP => dATP/dGTP/dCTP/dUTP (M00053)
Pyrimidine deoxyribonucleotide biosynthesis, UDP => dTTP (M00938)

## Related pathways
Pentose phosphate pathway; Arginine biosynthesis; Alanine, aspartate and glutamate metabolism; Valine, leucine and isoleucine degradation; beta-Alanine metabolism
